Organism: Cysteiniphilum QT6929, genome GCF_030035755.1 (Gammaproteobacteria); 9 of 10 orthologous groups of one pathway present.

- PyrB, Asparta (COG0540; Hte carbamoyltransferase, catalytic subunit): NYP54_RS01600 (WP_283156875.1, 311 aa)
- AllB, Dihydroorotase (COG0044; EC 3.5.2.3): NYP54_RS03290 (WP_283157155.1, 448 aa)
- PyrD, Dihydroorotate dehydrogenase (COG0167; EC 1.3.5.2): NYP54_RS02785 (WP_283157072.1, 355 aa)
- PyrE, Orotate phosphoribosyltransferase (COG0461; EC 2.4.2.10): NYP54_RS03285 (WP_283157154.1, 218 aa)
- PyrF, Orotidine-5'-phosphate decarboxylase (COG0284; EC 4.1.1.23): NYP54_RS01255 (WP_283156813.1, 253 aa)
- Adk, Adenylate kinase (COG0563; EC 2.7.4.3): NYP54_RS03205 (WP_283157138.1, 223 aa)
- PyrH, Uridylate kinase (COG0528; EC 2.7.4.22): NYP54_RS11115 (WP_283156554.1, 238 aa)
- Ndk, Nucleoside diphosphate kinase (COG0105; EC 2.7.4.6): NYP54_RS08920 (WP_283156206.1, 141 aa)
- PyrG, CTP synthase (UTP-ammonia lyase) (COG0504; EC 6.3.4.2): NYP54_RS04575 (WP_283157358.1, 546 aa)
Not found in this genome: PyrC (COG0418)

Pathway or system: Pyrimidine biosynthesis.
